Organism: Gordonia oryzae. Proteins placed by automatic annotation (unreviewed entries).

Sub-pathway: UMP from uracil
Step 1 of 1: uracil phosphoribosyltransferase (EC 2.4.2.9). Genes: upp (EF294_17140, A0A3N4G643), EF294_04845 (A0A3N4GUN6)
  UMP + diphosphate = 5-phospho-alpha-D-ribose 1-diphosphate + uracil [RHEA:13017]

Pathway: UMP biosynthesis via salvage pathway (pyrimidine metabolism) in Gordonia oryzae.
